# DNA replication - Pseudomonas soli
KEGG pathway pmos03030
Organism: Pseudomonas soli (Prokaryotes > Bacteria > other Gammaproteobacteria > Pseudomonas)
The steps and any description are KEGG's general ones. This genome's genes are matched to them by orthology.
Only part of this genome's gene assignments is listed here.
Class: Genetic Information Processing > Replication and repair

[Genes]
* O165_017290: DNA polymerase III subunit alpha [K02337; EC 2.7.7.7]
* rnhA (O165_014360): ribonuclease HI [K03469; EC 3.1.26.4]
* rnhB (O165_017295): ribonuclease HII [K03470; EC 3.1.26.4]
